One subsystem of EMBL GEMs Leuconostoc fallax KCTC 3537, a genome-scale metabolic model of Leuconostoc fallax KCTC 3537: 3 reactions and 1 gene.
The model file names no subsystems; reactions are grouped by the subsystem or pathway that their identifiers have in BiGG, VMH, KEGG or MetaCyc, so a group may be only a fragment of its pathway.

1. Fe-enterobactin transport via ton system (extracellular)
   Fe-enterobactin [extracellular space] + H+ [periplasm] -> H+ [cytosol] + Fe-enterobactin [periplasm]

2. 4-hydroxyphenylacetate transport via diffusion (extracellular to periplasm)
   4-Hydroxyphenylacetate [extracellular space] <-> 4-Hydroxyphenylacetate [periplasm]
   Genes: WP_010006826.1

3. Salmochelin S4 Fe III transport via ton system extracellular
   H+ [periplasm] + Salmochelin-S4-Fe-III [extracellular space] -> H+ [cytosol] + Salmochelin-S4-Fe-III [periplasm]

Subsystem: Transport, Outer Membrane